Pathway: Selenocompound metabolism - Persephonella marina
KEGG pathway pmx00450
Organism: Persephonella marina (Prokaryotes > Bacteria > Aquificota > Persephonella)
Derived from the reference map by orthology, which does not show that the pathway is active here.
Class: Metabolism > Metabolism of other amino acids

Reactions:
  Selenate => Adenylyl selenate. ATP + Selenate <=> Diphosphate + Adenylyl selenate (R04929, EC 2.7.7.4). Catalysed by sulfate adenylyltransferase: sat (PERMA_1983).
  Selenohomocysteine => L-Selenomethionine. Selenohomocysteine + 5-Methyltetrahydropteroyltri-L-glutamate <=> L-Selenomethionine + Tetrahydropteroyltri-L-glutamate (R09365, EC 2.1.1.13, 2.1.1.14). Catalysed by 5-methyltetrahydrofolate--homocysteine methyltransferase: metH (PERMA_1670); 5-methyltetrahydropteroyltriglutamate--homocysteine methyltransferase: metE (PERMA_1689).
  L-Selenomethionine => Selenomethionyl-tRNA(Met). ATP + L-Selenomethionine + tRNA(Met) <=> AMP + Diphosphate + Selenomethionyl-tRNA(Met) (R04773, EC 6.1.1.10). Catalysed by methionyl-tRNA synthetase: metG (PERMA_0959).
